EMBL GEMs Xuhuaishuia manganoxidans DY6 4: Transport, Inner Membrane
Organism: Xuhuaishuia manganoxidans DY6 4
99 reactions and 50 genes.
The model file names no subsystems; reactions are grouped by the subsystem or pathway that their identifiers have in BiGG, VMH, KEGG or MetaCyc, so a group may be only a fragment of its pathway.

1. (R)-Propane-1,2-diol facilitated transport (periplasm)
   (R)-Propane-1,2-diol [periplasm] <=> (R)-Propane-1,2-diol [cytosol]

2. 2-Acyl-sn-glycero-3-phosphoethanolamine (n-C12:0) transporter via facilitated diffusion (periplasm)
   2-Acyl-sn-glycero-3-phosphoethanolamine (n-C12:0) [periplasm] => 2-Acyl-sn-glycero-3-phosphoethanolamine (n-C12:0) [cytosol]

3. 2-Acyl-sn-glycero-3-phosphoethanolamine (n-C14:0) transporter via facilitated diffusion (periplasm)
   2-Acyl-sn-glycero-3-phosphoethanolamine (n-C14:0) [periplasm] => 2-Acyl-sn-glycero-3-phosphoethanolamine (n-C14:0) [cytosol]

4. 2-Acyl-sn-glycero-3-phosphoethanolamine (n-C14:1) transporter via facilitated diffusion (periplasm)
   2-Acyl-sn-glycero-3-phosphoethanolamine (n-C14:1) [periplasm] => 2-Acyl-sn-glycero-3-phosphoethanolamine (n-C14:1) [cytosol]

5. 2-Acyl-sn-glycero-3-phosphoethanolamine (n-C16:0) transporter via facilitated diffusion (periplasm)
   2-Acyl-sn-glycero-3-phosphoethanolamine (n-C16:0) [periplasm] => 2-Acyl-sn-glycero-3-phosphoethanolamine (n-C16:0) [cytosol]

6. 2-Acyl-sn-glycero-3-phosphoethanolamine (n-C16:1) transporter via facilitated diffusion (periplasm)
   2-Acyl-sn-glycero-3-phosphoethanolamine (n-C16:1) [periplasm] => 2-Acyl-sn-glycero-3-phosphoethanolamine (n-C16:1) [cytosol]

7. 2-Acyl-sn-glycero-3-phosphoethanolamine (n-C18:0) transporter via facilitated diffusion (periplasm)
   2-Acyl-sn-glycero-3-phosphoethanolamine (n-C18:0) [periplasm] => 2-Acyl-sn-glycero-3-phosphoethanolamine (n-C18:0) [cytosol]

8. 2-Acyl-sn-glycero-3-phosphoethanolamine (n-C18:1) transporter via facilitated diffusion (periplasm)
   2-Acyl-sn-glycero-3-phosphoethanolamine (n-C18:1) [periplasm] => 2-Acyl-sn-glycero-3-phosphoethanolamine (n-C18:1) [cytosol]

9. 4 hydroxyphenylacetate transport in via proton symport periplasm
   H+ [periplasm] + 4-Hydroxyphenylacetate [periplasm] => H+ [cytosol] + 4-Hydroxyphenylacetate [cytosol]
   Genes: WP_076979634.1

10. Acetate reversible transport via proton symport (periplasm)
   Acetate [periplasm] + H+ [periplasm] <=> Acetate [cytosol] + H+ [cytosol]

11. D-alanyl-D-alanine (DalaDala) transport via ABC system (periplasm)
   ATP [cytosol] + H2O [cytosol] + D-Alanyl-D-alanine [periplasm] => ADP [cytosol] + D-Alanyl-D-alanine [cytosol] + H+ [cytosol] + Phosphate [cytosol]
   Genes: WP_076979457.1 and WP_076979458.1 and WP_076979459.1 and WP_076979460.1 and WP_076979461.1

12. L-aspartate transport via ABC system (periplasm), EC 3.6.3.21
   ATP [cytosol] + H2O [cytosol] + L-Aspartate [periplasm] => ADP [cytosol] + L-Aspartate [cytosol] + H+ [cytosol] + Phosphate [cytosol]
   Genes: WP_076980187.1 and WP_076980188.1 and WP_076980189.1 and WP_076980190.1

13. Butanol transport via proton symport (periplasm)
   H+ [periplasm] + Butanol [periplasm] <=> H+ [cytosol] + Butanol [cytosol]

14. Butanesulfonate transport via ABC system (periplasm)
   ATP [cytosol] + H2O [cytosol] + Butanesulfonate [periplasm] => ADP [cytosol] + Butanesulfonate [cytosol] + H+ [cytosol] + Phosphate [cytosol]
   Genes: WP_076979431.1 and WP_076979432.1 and WP_076981029.1

15. Butyrate transport via proton symport, reversible (periplasm)
   Butyrate (n-C4:0) [periplasm] + H+ [periplasm] <=> Butyrate (n-C4:0) [cytosol] + H+ [cytosol]

16. L-Cysteinylglycine (Cys-Gly) transport via ABC system (periplasm)
   ATP [cytosol] + H2O [cytosol] + Cys-Gly [periplasm] => ADP [cytosol] + Cys-Gly [cytosol] + H+ [cytosol] + Phosphate [cytosol]
   Genes: WP_076979457.1 and WP_076979458.1 and WP_076979459.1 and WP_076979460.1 and WP_076979461.1

17. CO2 transporter via diffusion (periplasm)
   CO2 [periplasm] <=> CO2 [cytosol]
   Genes: none (spontaneous)

18. D-alanine transport in via proton symport (periplasm)
   D-Alanine [periplasm] + H+ [periplasm] => D-Alanine [cytosol] + H+ [cytosol]

19. Ethanol reversible transport via diffusion (periplasm)
   Ethanol [periplasm] <=> Ethanol [cytosol]
   Genes: none (spontaneous)

20. Fatty-acid--CoA ligase (isobutanoate transport via vectoral Co-A coupling)
   ATP [cytosol] + CoA [cytosol] + H+ [periplasm] + Isobutyrate [periplasm] => AMP [cytosol] + H+ [cytosol] + Diphosphate [cytosol] + Isobutyryl-CoA [cytosol]

21. Formaldehyde transport via diffusion (periplasm)
   Formaldehyde [periplasm] <=> Formaldehyde [cytosol]
   Genes: none (spontaneous)

22. Enterochelin transport2 via ABC system periplasm
   ATP [cytosol] + Enterochelin [cytosol] + H2O [cytosol] => ADP [cytosol] + H+ [cytosol] + Phosphate [cytosol] + Enterochelin [periplasm]
   Genes: WP_076980074.1

23. Formamide transport
   Formamide [cytosol] <=> Formamide [periplasm]

24. Sn-glycerol-3-phosphoglycerol transport via ABC system (periplasm)
   ATP [cytosol] + H2O [cytosol] + Glycerophosphoglycerol [periplasm] => ADP [cytosol] + Glycerophosphoglycerol [cytosol] + H+ [cytosol] + Phosphate [cytosol]

25. D-galactose transport in via proton symport (periplasm)
   D-Galactose [periplasm] + H+ [periplasm] => D-Galactose [cytosol] + H+ [cytosol]

26. D-glucose transport via ABC system (periplasm), EC 3.6.3.17
   ATP [cytosol] + H2O [cytosol] + D-Glucose [periplasm] => ADP [cytosol] + D-Glucose [cytosol] + H+ [cytosol] + Phosphate [cytosol]
   Genes: WP_076979089.1 and WP_076979090.1 and WP_076979091.1 and WP_076979092.1

27. D-gluconate transport via proton symport, reversible (periplasm)
   D-Gluconate [periplasm] + H+ [periplasm] <=> D-Gluconate [cytosol] + H+ [cytosol]

28. L-glutamate transport via ABC system (periplasm), EC 3.6.3.21
   ATP [cytosol] + H2O [cytosol] + L-Glutamate [periplasm] => ADP [cytosol] + L-Glutamate [cytosol] + H+ [cytosol] + Phosphate [cytosol]
   Genes: WP_076980187.1 and WP_076980188.1 and WP_076980189.1 and WP_076980190.1

29. Glycine betaine transport via ABC system (periplasm)
   ATP [cytosol] + H2O [cytosol] + Glycine betaine [periplasm] => ADP [cytosol] + Glycine betaine [cytosol] + H+ [cytosol] + Phosphate [cytosol]
   Genes: WP_076978986.1 and WP_076978987.1 and WP_076978988.1

30. Glycerol-3-phosphate : phosphate antiporter (periplasm)
   Phosphate [cytosol] + Glycerol 3-phosphate [periplasm] => Glycerol 3-phosphate [cytosol] + Phosphate [periplasm]

31. Glycerol transport via channel (periplasm)
   Glycerol [cytosol] <=> Glycerol [periplasm]
   Genes: none (spontaneous)

32. Glutathione export via ABC system (cytoplasm to periplasm)
   ATP [cytosol] + Reduced glutathione [cytosol] + H2O [cytosol] => ADP [cytosol] + H+ [cytosol] + Phosphate [cytosol] + Reduced glutathione [periplasm]

33. Guanine transport via diffusion (periplasm)
   Guanine [periplasm] <=> Guanine [cytosol]

34. H2O transport via diffusion (periplasm)
   H2O [periplasm] <=> H2O [cytosol]
   Genes: WP_076979545.1 (can also be spontaneous)

35. H2s transport (periplasm)
   Hydrogen sulfide [cytosol] => Hydrogen sulfide [periplasm]
   Genes: none (spontaneous)

36. Hydrogen transport diffusion (periplasm)
   H2 [periplasm] <=> H2 [cytosol]
   Genes: none (spontaneous)

37. Hexanoate transport via proton symport, reversible (periplasm)
   H+ [periplasm] + Hexanoate (n-C6:0) [periplasm] <=> H+ [cytosol] + Hexanoate (n-C6:0) [cytosol]

38. L-histidine transport via ABC system (periplasm), EC 3.6.3.21
   ATP [cytosol] + H2O [cytosol] + L-Histidine [periplasm] => ADP [cytosol] + H+ [cytosol] + L-Histidine [cytosol] + Phosphate [cytosol]
   Genes: (WP_076980187.1 and WP_076980188.1 and WP_076980189.1 and WP_076980190.1) or (WP_076978642.1 and WP_076978643.1 and WP_076978644.1 and WP_076978645.1 and WP_076978646.1)

39. Hypoxanthine transport (periplasm)
   Hypoxanthine [periplasm] <=> Hypoxanthine [cytosol]

40. L-isoleucine transport via ABC system (periplasm)
   ATP [cytosol] + H2O [cytosol] + L-Isoleucine [periplasm] => ADP [cytosol] + H+ [cytosol] + L-Isoleucine [cytosol] + Phosphate [cytosol]
   Genes: WP_076980187.1 and WP_076980188.1 and WP_076980189.1 and WP_076980190.1

41. Indole transport via proton symport, irreversible (periplasm)
   H+ [cytosol] + Indole [cytosol] => H+ [periplasm] + Indole [periplasm]
   Genes: WP_076979594.1 or WP_076980851.1 or WP_083707615.1 or (WP_076978837.1 and WP_076979594.1)

42. KDO(2)-lipid IV A transport via ABC system (periplasm)
   ATP [cytosol] + H2O [cytosol] + KDO(2)-lipid IV(A) [cytosol] => ADP [cytosol] + H+ [cytosol] + Phosphate [cytosol] + KDO(2)-lipid IV(A) [periplasm]
   Genes: WP_076980357.1

43. L-leucine transport via ABC system (periplasm)
   ATP [cytosol] + H2O [cytosol] + L-Leucine [periplasm] => ADP [cytosol] + H+ [cytosol] + L-Leucine [cytosol] + Phosphate [cytosol]
   Genes: (WP_076980187.1 and WP_076980188.1 and WP_076980189.1 and WP_076980190.1) or (WP_076978642.1 and WP_076978643.1 and WP_076978644.1 and WP_076978645.1 and WP_076978646.1)

44. L-lysine transport out via proton antiport (cytoplasm to periplasm)
   L-Lysine [cytosol] + H+ [periplasm] => H+ [cytosol] + L-Lysine [periplasm]
   Genes: WP_076978610.1 or WP_076979596.1

45. Methanol reversible transport via diffusion (periplasm)
   Methanol [periplasm] <=> Methanol [cytosol]
   Genes: none (spontaneous)

46. L-methionine transport via ABC system (periplasm)
   ATP [cytosol] + H2O [cytosol] + L-Methionine [periplasm] => ADP [cytosol] + H+ [cytosol] + L-Methionine [cytosol] + Phosphate [cytosol]
   Genes: WP_076980187.1 and WP_076980188.1 and WP_076980189.1 and WP_076980190.1

47. Methanesulfonate transport via ABC system (periplasm)
   ATP [cytosol] + H2O [cytosol] + Methanesulfonate [periplasm] => ADP [cytosol] + H+ [cytosol] + Methanesulfonate [cytosol] + Phosphate [cytosol]
   Genes: WP_076979431.1 and WP_076979432.1 and WP_076981029.1

48. Oxalate:Formate antiporter (periplasm)
   Formate [cytosol] + Oxalate [periplasm] <=> Oxalate [cytosol] + Formate [periplasm]

49. Phosphatidate transport via ABC system (n-C12:0, periplasm)
   ATP [cytosol] + H2O [cytosol] + 1,2-didodecanoyl-sn-glycerol 3-phosphate [cytosol] => ADP [cytosol] + H+ [cytosol] + Phosphate [cytosol] + 1,2-didodecanoyl-sn-glycerol 3-phosphate [periplasm]
   Genes: WP_076980357.1

50. Phosphatidate transport via ABC system (n-C14:0, periplasm)
   ATP [cytosol] + H2O [cytosol] + 1,2-ditetradecanoyl-sn-glycerol 3-phosphate [cytosol] => ADP [cytosol] + H+ [cytosol] + Phosphate [cytosol] + 1,2-ditetradecanoyl-sn-glycerol 3-phosphate [periplasm]
   Genes: WP_076980357.1

51. Phosphatidate transport via ABC system (n-C14:1, periplasm)
   ATP [cytosol] + H2O [cytosol] + 1,2-ditetradec-7-enoyl-sn-glycerol 3-phosphate [cytosol] => ADP [cytosol] + H+ [cytosol] + Phosphate [cytosol] + 1,2-ditetradec-7-enoyl-sn-glycerol 3-phosphate [periplasm]
   Genes: WP_076980357.1

52. Phosphatidate transport via ABC system (n-C16:0, periplasm)
   ATP [cytosol] + H2O [cytosol] + 1,2-dihexadecanoyl-sn-glycerol 3-phosphate [cytosol] => ADP [cytosol] + H+ [cytosol] + Phosphate [cytosol] + 1,2-dihexadecanoyl-sn-glycerol 3-phosphate [periplasm]
   Genes: WP_076980357.1

53. Phosphatidate transport via ABC system (n-C16:1, periplasm)
   ATP [cytosol] + H2O [cytosol] + 1,2-dihexadec-9-enoyl-sn-glycerol 3-phosphate [cytosol] => ADP [cytosol] + H+ [cytosol] + Phosphate [cytosol] + 1,2-dihexadec-9-enoyl-sn-glycerol 3-phosphate [periplasm]
   Genes: WP_076980357.1

54. Phosphatidate transport via ABC system (n-C18:0, periplasm)
   ATP [cytosol] + H2O [cytosol] + 1,2-dioctadecanoyl-sn-glycerol 3-phosphate [cytosol] => ADP [cytosol] + H+ [cytosol] + Phosphate [cytosol] + 1,2-dioctadecanoyl-sn-glycerol 3-phosphate [periplasm]
   Genes: WP_076980357.1

55. Phosphatidate transport via ABC system (n-C18:1, periplasm)
   ATP [cytosol] + H2O [cytosol] + 1,2-dioctadec-11-enoyl-sn-glycerol 3-phosphate [cytosol] => ADP [cytosol] + H+ [cytosol] + Phosphate [cytosol] + 1,2-dioctadec-11-enoyl-sn-glycerol 3-phosphate [periplasm]
   Genes: WP_076980357.1

56. Phosphatidylethanolamine transport via ABC system (n-C12:0, periplasm)
   ATP [cytosol] + H2O [cytosol] + Phosphatidylethanolamine (didodecanoyl, n-C12:0) [cytosol] => ADP [cytosol] + H+ [cytosol] + Phosphate [cytosol] + Phosphatidylethanolamine (didodecanoyl, n-C12:0) [periplasm]
   Genes: WP_076978838.1 or WP_076980357.1

57. Phosphatidylethanolamine transport via ABC system (n-C14:0, periplasm)
   ATP [cytosol] + H2O [cytosol] + Phosphatidylethanolamine (ditetradecanoyl, n-C14:0) [cytosol] => ADP [cytosol] + H+ [cytosol] + Phosphate [cytosol] + Phosphatidylethanolamine (ditetradecanoyl, n-C14:0) [periplasm]
   Genes: WP_076980357.1

58. Phosphatidylethanolamine transport via ABC system (n-C14:1, periplasm)
   ATP [cytosol] + H2O [cytosol] + Phosphatidylethanolamine (ditetradec-7-enoyl, n-C14:1) [cytosol] => ADP [cytosol] + H+ [cytosol] + Phosphate [cytosol] + Phosphatidylethanolamine (ditetradec-7-enoyl, n-C14:1) [periplasm]
   Genes: WP_076980357.1

59. Phosphatidylethanolamine transport via ABC system (n-C16:0, periplasm)
   ATP [cytosol] + H2O [cytosol] + Phosphatidylethanolamine (dihexadecanoyl, n-C16:0) [cytosol] => ADP [cytosol] + H+ [cytosol] + Phosphate [cytosol] + Phosphatidylethanolamine (dihexadecanoyl, n-C16:0) [periplasm]
   Genes: WP_076978838.1 or WP_076980357.1

60. Phosphatidylethanolamine transport via ABC system (n-C16:1, periplasm)
   ATP [cytosol] + H2O [cytosol] + Phosphatidylethanolamine (dihexadec-9enoyl, n-C16:1) [cytosol] => ADP [cytosol] + H+ [cytosol] + Phosphate [cytosol] + Phosphatidylethanolamine (dihexadec-9enoyl, n-C16:1) [periplasm]
   Genes: WP_076978838.1 or WP_076980357.1

61. Phosphatidylethanolamine transport via ABC system (n-C18:0, periplasm)
   ATP [cytosol] + H2O [cytosol] + Phosphatidylethanolamine (dioctadecanoyl, n-C18:0) [cytosol] => ADP [cytosol] + H+ [cytosol] + Phosphate [cytosol] + Phosphatidylethanolamine (dioctadecanoyl, n-C18:0) [periplasm]
   Genes: WP_076978838.1 or WP_076980357.1

62. Phosphatidylethanolamine transport via ABC system (n-C18:1, periplasm)
   ATP [cytosol] + H2O [cytosol] + Phosphatidylethanolamine (dioctadec-11-enoyl, n-C18:1) [cytosol] => ADP [cytosol] + H+ [cytosol] + Phosphate [cytosol] + Phosphatidylethanolamine (dioctadec-11-enoyl, n-C18:1) [periplasm]
   Genes: WP_076978838.1 or WP_076980357.1

63. Phosphatidylglycerol transport via ABC system (n-C12:0, periplasm)
   ATP [cytosol] + H2O [cytosol] + Phosphatidylglycerol (didodecanoyl, n-C12:0) [cytosol] => ADP [cytosol] + H+ [cytosol] + Phosphate [cytosol] + Phosphatidylglycerol (didodecanoyl, n-C12:0) [periplasm]
   Genes: WP_076980357.1

64. Phosphatidylglycerol transport via ABC system (n-C14:0, periplasm)
   ATP [cytosol] + H2O [cytosol] + Phosphatidylglycerol (ditetradecanoyl, n-C14:0) [cytosol] => ADP [cytosol] + H+ [cytosol] + Phosphate [cytosol] + Phosphatidylglycerol (ditetradecanoyl, n-C14:0) [periplasm]
   Genes: WP_076980357.1

65. Phosphatidylglycerol transport via ABC system (n-C14:1, periplasm)
   ATP [cytosol] + H2O [cytosol] + Phosphatidylglycerol (ditetradec-7-enoyl, n-C14:1) [cytosol] => ADP [cytosol] + H+ [cytosol] + Phosphate [cytosol] + Phosphatidylglycerol (ditetradec-7-enoyl, n-C14:1) [periplasm]
   Genes: WP_076980357.1

66. Phosphatidylglycerol transport via ABC system (n-C16:0, periplasm)
   ATP [cytosol] + H2O [cytosol] + Phosphatidylglycerol (dihexadecanoyl, n-C16:0) [cytosol] => ADP [cytosol] + H+ [cytosol] + Phosphate [cytosol] + Phosphatidylglycerol (dihexadecanoyl, n-C16:0) [periplasm]
   Genes: WP_076980357.1

67. Phosphatidylglycerol transport via ABC system (n-C16:1, periplasm)
   ATP [cytosol] + H2O [cytosol] + Phosphatidylglycerol (dihexadec-9-enoyl, n-C16:1) [cytosol] => ADP [cytosol] + H+ [cytosol] + Phosphate [cytosol] + Phosphatidylglycerol (dihexadec-9-enoyl, n-C16:1) [periplasm]
   Genes: WP_076980357.1

68. Phosphatidylglycerol transport via ABC system (n-C18:0, periplasm)
   ATP [cytosol] + H2O [cytosol] + Phosphatidylglycerol (dioctadecanoyl, n-C18:0) [cytosol] => ADP [cytosol] + H+ [cytosol] + Phosphate [cytosol] + Phosphatidylglycerol (dioctadecanoyl, n-C18:0) [periplasm]
   Genes: WP_076980357.1

69. Phosphatidylglycerol transport via ABC system (n-C18:1, periplasm)
   ATP [cytosol] + H2O [cytosol] + Phosphatidylglycerol (dioctadec-11-enoyl, n-C18:1) [cytosol] => ADP [cytosol] + H+ [cytosol] + Phosphate [cytosol] + Phosphatidylglycerol (dioctadec-11-enoyl, n-C18:1) [periplasm]
   Genes: WP_076980357.1

70. Phosphatidylglycerophosphate transport via ABC system (n-C12:0, periplasm)
   ATP [cytosol] + H2O [cytosol] + Phosphatidylglycerophosphate (didodecanoyl, n-C12:0) [cytosol] => ADP [cytosol] + H+ [cytosol] + Phosphate [cytosol] + Phosphatidylglycerophosphate (didodecanoyl, n-C12:0) [periplasm]
   Genes: WP_076978838.1 or WP_076980357.1

71. Phosphatidylglycerophosphate transport via ABC system (n-C14:0, periplasm)
   ATP [cytosol] + H2O [cytosol] + Phosphatidylglycerophosphate (ditetradecanoyl, n-C14:0) [cytosol] => ADP [cytosol] + H+ [cytosol] + Phosphate [cytosol] + Phosphatidylglycerophosphate (ditetradecanoyl, n-C14:0) [periplasm]
   Genes: WP_076980357.1

72. Phosphatidylglycerophosphate transport via ABC system (n-C14:1, periplasm)
   ATP [cytosol] + H2O [cytosol] + Phosphatidylglycerophosphate (ditetradec-7-enoyl, n-C14:1) [cytosol] => ADP [cytosol] + H+ [cytosol] + Phosphate [cytosol] + Phosphatidylglycerophosphate (ditetradec-7-enoyl, n-C14:1) [periplasm]
   Genes: WP_076980357.1

73. Phosphatidylglycerophosphate transport via ABC system (n-C16:0, periplasm)
   ATP [cytosol] + H2O [cytosol] + Phosphatidylglycerophosphate (dihexadecanoyl, n-C16:0) [cytosol] => ADP [cytosol] + H+ [cytosol] + Phosphate [cytosol] + Phosphatidylglycerophosphate (dihexadecanoyl, n-C16:0) [periplasm]
   Genes: WP_076978838.1 or WP_076980357.1

74. Phosphatidylglycerophosphate transport via ABC system (n-C16:1, periplasm)
   ATP [cytosol] + H2O [cytosol] + Phosphatidylglycerophosphate (dihexadec-9-enoyl, n-C16:1) [cytosol] => ADP [cytosol] + H+ [cytosol] + Phosphate [cytosol] + Phosphatidylglycerophosphate (dihexadec-9-enoyl, n-C16:1) [periplasm]
   Genes: WP_076978838.1 or WP_076980357.1

75. Phosphatidylglycerophosphate transport via ABC system (n-C18:0, periplasm)
   ATP [cytosol] + H2O [cytosol] + Phosphatidylglycerophosphate (dioctadecanoyl, n-C18:0) [cytosol] => ADP [cytosol] + H+ [cytosol] + Phosphate [cytosol] + Phosphatidylglycerophosphate (dioctadecanoyl, n-C18:0) [periplasm]
   Genes: WP_076978838.1 or WP_076980357.1

76. Phosphatidylglycerophosphate transport via ABC system (n-C18:1, periplasm)
   ATP [cytosol] + H2O [cytosol] + Phosphatidylglycerophosphate (dioctadec-11-enoyl, n-C18:1) [cytosol] => ADP [cytosol] + H+ [cytosol] + Phosphate [cytosol] + Phosphatidylglycerophosphate (dioctadec-11-enoyl, n-C18:1) [periplasm]
   Genes: WP_076978838.1 or WP_076980357.1

77. Na+/Propionate symporter (periplasm)
   Sodium [periplasm] + Propionate (n-C3:0) [periplasm] => Sodium [cytosol] + Propionate (n-C3:0) [cytosol]

78. L-proline transport via ABC system (periplasm)
   ATP [cytosol] + H2O [cytosol] + L-Proline [periplasm] => ADP [cytosol] + H+ [cytosol] + Phosphate [cytosol] + L-Proline [cytosol]
   Genes: (WP_076978986.1 and WP_076978987.1 and WP_076978988.1) or (WP_076980187.1 and WP_076980188.1 and WP_076980189.1 and WP_076980190.1) or (WP_076978642.1 and WP_076978643.1 and WP_076978644.1 and WP_076978645.1 and WP_076978646.1)

79. L-proline reversible transport via proton symport (periplasm)
   H+ [periplasm] + L-Proline [periplasm] <=> H+ [cytosol] + L-Proline [cytosol]

80. L-Prolinylglycine (Pro-Gly) transport via ABC system (periplasm)
   ATP [cytosol] + H2O [cytosol] + L-Prolinylglycine [periplasm] => ADP [cytosol] + H+ [cytosol] + Phosphate [cytosol] + L-Prolinylglycine [cytosol]
   Genes: WP_076979457.1 and WP_076979458.1 and WP_076979459.1 and WP_076979460.1 and WP_076979461.1

81. Na+/Proline-L symporter (periplasm)
   Sodium [periplasm] + L-Proline [periplasm] => Sodium [cytosol] + L-Proline [cytosol]
   Genes: WP_083707779.1

82. Putrescine transport via ABC system (periplasm), EC 3.6.3.31
   ATP [cytosol] + H2O [cytosol] + Putrescine [periplasm] => ADP [cytosol] + H+ [cytosol] + Phosphate [cytosol] + Putrescine [cytosol]
   Genes: WP_076979304.1 or (WP_076979302.1 and WP_076979303.1 and WP_076979304.1 and WP_083707707.1) or (WP_076979468.1 and WP_076979470.1 and WP_083707725.1 and WP_083707726.1)

83. Pyruvate reversible transport via proton symport (periplasm)
   H+ [periplasm] + Pyruvate [periplasm] <=> H+ [cytosol] + Pyruvate [cytosol]

84. Salmochelin S4 transport via ABC system periplasm
   ATP [cytosol] + H2O [cytosol] + Salmochelin-S4 [cytosol] => ADP [cytosol] + H+ [cytosol] + Phosphate [cytosol] + Salmochelin-S4 [periplasm]
   Genes: WP_076980074.1

85. Sulfite transport via ABC system (periplasm)
   ATP [cytosol] + H2O [cytosol] + Sulfite [periplasm] => ADP [cytosol] + H+ [cytosol] + Phosphate [cytosol] + Sulfite [cytosol]

86. D Tartrate facilitated transport periplasm
   D-tartrate [periplasm] <=> D-tartrate [cytosol]

87. Taurine transport via ABC system (periplasm), EC 3.6.3.36
   ATP [cytosol] + H2O [cytosol] + Taurine [periplasm] => ADP [cytosol] + H+ [cytosol] + Phosphate [cytosol] + Taurine [cytosol]
   Genes: WP_076979431.1 and WP_076979432.1 and WP_076981029.1

88. Toluene transport via diffusion
   Toluene [periplasm] <=> Toluene [cytosol]

89. Urea transport via facilitate diffusion (periplasm)
   Urea [periplasm] <=> Urea [cytosol]

90. L-valine transport via ABC system (periplasm)
   ATP [cytosol] + H2O [cytosol] + L-Valine [periplasm] => ADP [cytosol] + H+ [cytosol] + Phosphate [cytosol] + L-Valine [cytosol]
   Genes: WP_076980187.1 and WP_076980188.1 and WP_076980189.1 and WP_076980190.1

91. L-xylulose transport in via proton symport (periplasm)
   H+ [periplasm] + L-Xylulose [periplasm] => H+ [cytosol] + L-Xylulose [cytosol]
   Genes: WP_076978474.1 and WP_076980699.1 and WP_076980700.1

92. L-arginine transport via ABC system (periplasm), EC 3.6.3.21
   ATP [cytosol] + H2O [cytosol] + L-Arginine [periplasm] => ADP [cytosol] + L-Arginine [cytosol] + H+ [cytosol] + Phosphate [cytosol]
   Genes: WP_076980187.1 and WP_076980188.1 and WP_076980189.1 and WP_076980190.1

93. L-arginine transport out via proton antiport (cytoplasm to periplasm)
   L-Arginine [cytosol] + H+ [periplasm] => H+ [cytosol] + L-Arginine [periplasm]
   Genes: WP_076978610.1

94. L-cysteine uptake via ABC system (periplasm), EC 3.6.3.21
   ATP [cytosol] + H2O [cytosol] + L-Cysteine [periplasm] => ADP [cytosol] + L-Cysteine [cytosol] + H+ [cytosol] + Phosphate [cytosol]

95. L-cysteine export via facilitated transport
   L-Cysteine [cytosol] => L-Cysteine [periplasm]
   Genes: WP_076978720.1 or WP_076980892.1

96. D-arabinose transport via proton symport (periplasm)
   H+ [periplasm] + D Arabinose [periplasm] => H+ [cytosol] + D Arabinose [cytosol]

97. D-arabinose transport via proton antiport (periplasm)
   H+ [periplasm] + D Arabinose [cytosol] => H+ [cytosol] + D Arabinose [periplasm]
   Genes: WP_076978432.1

98. Spermidine transport via ABC system (periplasm), EC 3.6.3.31
   ATP [cytosol] + H2O [cytosol] + Spermidine [periplasm] => ADP [cytosol] + H+ [cytosol] + Phosphate [cytosol] + Spermidine [cytosol]
   Genes: WP_076979302.1 and WP_076979303.1 and WP_076979304.1 and WP_083707707.1

99. Spermidine transport out via proton antiport (periplasm)
   Spermidine [cytosol] + H+ [periplasm] => H+ [cytosol] + Spermidine [periplasm]